Organism: Mycoplasma anserisalpingitidis. Proteins placed by automatic annotation (unreviewed entries).

Sub-pathway: glycine from L-serine
Step 1 of 1: glycine hydroxymethyltransferase (EC 2.1.2.1). Genes: glyA (FRW55_01665, A0A5B8K1X3)
  (6R)-5,10-methylene-5,6,7,8-tetrahydrofolate + glycine + H2O = (6S)-5,6,7,8-tetrahydrofolate + L-serine [RHEA:15481]

Pathway: glycine biosynthesis (amino-acid biosynthesis) in Mycoplasma anserisalpingitidis.
